Cysteine and methionine metabolism in Babesia bovis T2Bo
Subsystem of Path2Models BMID000000140622, a genome-scale metabolic model of Babesia bovis T2Bo. It holds 6 reactions and 3 genes.
The model assigns no subsystems; reactions are grouped by the KEGG pathway of their KEGG reaction, so a group may be only a fragment of its pathway. Arrows are two-way because the pipeline did not curate directions.

1. ATP:L-methionine S-adenosyltransferase, EC 2.5.1.6
   H2O + ATP + L-methionine zwitterion <-> diphosphate(3-) + S-adenosyl-L-methionine + phosphate  (intracellular)
   Genes: BBOV_III009750

2. S-Adenosyl-L-homocysteine hydrolase, EC 3.3.1.1
   S-adenosyl-L-homocysteine + H2O <-> homocysteine zwitterion + adenosine  (intracellular)
   Genes: BBOV_I001740

3. L-cysteate:2-oxoglutarate aminotransferase, EC 2.6.1.1
   2-oxoglutarate + L-cysteate(1-) <-> 3-sulfonatopyruvate(2-) + L-glutamate  (intracellular)
   Genes: BBOV_III010960

4. 3-sulfino-L-alanine:2-oxoglutarate aminotransferase, EC 2.6.1.-, 2.6.1.1
   2-oxoglutarate + 3-sulfino-L-alanine <-> 3-sulfinyl-pyruvate + L-glutamate  (intracellular)
   Genes: BBOV_III010960

5. L-Cysteine:2-oxoglutarate aminotransferase, EC 2.6.1.1, 2.6.1.3
   2-oxoglutarate + L-cysteine zwitterion <-> 3-mercaptopyruvate + L-glutamate  (intracellular)
   Genes: BBOV_III010960

6. L-cysteine:2-oxoglutarate aminotransferase, EC 2.6.1.1
   2-oxoglutarate + L-cysteine zwitterion <-> 3-mercaptopyruvate + glutamate(1-)  (intracellular)
   Genes: BBOV_III010960